Xylan degradation in Fictibacillus solisalsi

Class: Glycan degradation. Proteins placed by automatic annotation (unreviewed entries).

Other members. Genes: SAMN04488137_1780 (A0A1G9VTR3)
